L-proline degradation into L-glutamate in Desulforapulum autotrophicum HRM2

Class: Amino-acid degradation. Proteins placed by automatic annotation (unreviewed entries).

Sub-pathway: L-glutamate from L-proline
Step 1 of 2: proline dehydrogenase (EC 1.5.5.2). Genes: putA1 (HRM2_12460, C0QM52)
  L-proline + a quinone = (S)-1-pyrroline-5-carboxylate + a quinol + H(+) [RHEA:23784]
Step 2 of 2: L-glutamate gamma-semialdehyde dehydrogenase (EC 1.2.1.88). Genes: putA2 (HRM2_16880, C0QAZ6)
  L-glutamate 5-semialdehyde + NAD(+) + H2O = L-glutamate + NADH + 2 H(+) [RHEA:30235]
